A KEGG organism pathway
Organism: Micrococcus porci (Prokaryotes > Bacteria > Actinomycetota > Micrococcus)
The steps and any description are KEGG's general ones. This genome's genes are matched to them by orthology.

Reactions
Anthraniloyl-CoA => 2-Methylquinolin-4-ol. Anthraniloyl-CoA + 2 Malonyl-CoA <=> 2-Methylquinolin-4-ol + 3 CO2 + 3 CoA (R12049, EC 2.3.1.-). Catalysed by acyl carrier protein: KW076_09655.
L-Aspartate => (2S)-2-Nitrobutanedioate. L-Aspartate + 3 NADPH + 3 H+ + 3 Oxygen <=> (2S)-2-Nitrobutanedioate + 3 NADP+ + 4 H2O (R12907, EC 1.14.13.248). Catalysed by L-aspartate N-monooxygenase (nitrosuccinate-forming): KW076_00130.
(2S)-2-Nitrobutanedioate => Nitrite. (2S)-2-Nitrobutanedioate <=> Fumarate + Nitrite (R12947, EC 4.3.99.5). Catalysed by nitrosuccinate lyase: KW076_03915.

The pathway described above: Biosynthesis of various antibiotics - Micrococcus porci
KEGG pathway mpor00998
Class: Metabolism > Biosynthesis of other secondary metabolites
